Cell division > DNA replication > organelle machinery > type-Ia DNA topoisomerase
Marchantia polymorpha, MapMan bin assignment (MapMan store resource 538)

Identifier: 13.1.6.4
Parent bin: Cell division > DNA replication > organelle machinery

Genes assigned to this bin (1):
- mapoly0025s0095
